A KEGG organism pathway
Organism: Neomonachus schauinslandi (Hawaiian monk seal) (Eukaryotes > Animals > Mammals > Carnivora)
Genes are placed on KEGG's reference pathway by orthology. The organism may not use every step.

Interactions and regulation (reference wiring, genes placed by orthology)
Key: -> activation, -| inhibition, => induced expression, =| repressed expression, --- binding, -+- dissociation, ..> indirect effect, -/- lost interaction, ... state change.
RPTOR --- MTOR
MTOR --- MLST8
the complex of RPTOR + MTOR + MLST8 -| the complex of ULK2 + ATG13 + ATG101 (phosphorylation)
the complex of RPTOR + MTOR + MLST8 -> IGBP1
IGBP1 -> PPP2CB/PPP2CA
PPP2CB/PPP2CA -| the complex of ULK2 + ATG13 + ATG101 (dephosphorylation)
ULK2 -> ATG13
ATG13 --- ATG101
PIK3C3 -> 1-Phosphatidyl-D-myo-inositol (phosphorylation)
ATG10 -> ATG12
ATG5 --- ATG12
ATG16L1 --- the complex of ATG12 + ATG5
the complex of ATG16L1 + ATG12 + ATG5 -> GABARAPL1/GABARAP/GABARAPL2 (indirect effect)
the complex of ATG16L1 + ATG12 + ATG5 -> ATG3
ATG3 -> GABARAPL1/GABARAP/GABARAPL2
ATG4A group (ATG4A, ATG4B, ATG4C, ATG4D) -> GABARAPL1/GABARAP/GABARAPL2
ATG4A group -| the complex of GABARAPL1/GABARAP/GABARAPL2 + Phosphatidylethanolamine
ATG7 -> ATG12; GABARAPL1/GABARAP/GABARAPL2

Genes
PIK3C3 (110577075): phosphatidylinositol 3-kinase catalytic subunit type 3 [K00914; EC 2.7.1.137]
PPP2CB (110584068): serine/threonine-protein phosphatase 2A catalytic subunit beta isoform [K04382; EC 3.1.3.16]
PPP2CA (110591313): serine/threonine-protein phosphatase 2A catalytic subunit alpha isoform isoform X1 [K04382; EC 3.1.3.16]
MTOR (110575132): serine/threonine-protein kinase mTOR isoform X1 [K07203; EC 2.7.11.1]
RPTOR (110572566): regulatory-associated protein of mTOR isoform X1 [K07204]
MLST8 (110587851): target of rapamycin complex subunit LST8 isoform X1 [K08266]
ULK2 (110584555): serine/threonine-protein kinase ULK2 [K08269; EC 2.7.11.1]
ATG13 (110576292): autophagy-related protein 13 isoform X2 [K08331]
PIK3R4 (110570846): phosphoinositide 3-kinase regulatory subunit 4 [K08333; EC 2.7.11.1]
BECN1 (110573215): beclin-1 isoform X1 [K08334]
BECN2 (110574233): beclin-2 [K08334]
ATG12 (110591274): ubiquitin-like protein ATG12 isoform X1 [K08336]
ATG7 (110585019): ubiquitin-like modifier-activating enzyme ATG7 isoform X2 [K08337]
ATG5 (110583684): autophagy protein 5 isoform X1 [K08339]
GABARAPL1 (110581097): gamma-aminobutyric acid receptor-associated protein-like 1 [K08341]
GABARAP (110584690): gamma-aminobutyric acid receptor-associated protein [K08341]
GABARAPL2 (110594214): gamma-aminobutyric acid receptor-associated protein-like 2 [K08341]
ATG4A (110570506): cysteine protease ATG4A isoform X1 [K08342; EC 3.4.22.-]
ATG4B (110570955): cysteine protease ATG4B isoform X1 [K08342; EC 3.4.22.-]
ATG4C (110571789): cysteine protease ATG4C isoform X1 [K08342; EC 3.4.22.-]
ATG4D (110593714): cysteine protease ATG4D isoform X2 [K08342; EC 3.4.22.-]
ATG3 (110582456): ubiquitin-like-conjugating enzyme ATG3 isoform X1 [K08343]
IGBP1 (110572004): immunoglobulin-binding protein 1 isoform X1 [K17606]
ATG10 (110589169): ubiquitin-like-conjugating enzyme ATG10 isoform X1 [K17888]
ATG16L1 (110570945): autophagy-related protein 16-1 isoform X2 [K17890]
ATG2B (110571667): autophagy-related protein 2 homolog B [K17906]
ATG2A (110576352): autophagy-related protein 2 homolog A isoform X1 [K17906]
ATG9B (110582948): autophagy-related protein 9B [K17907]
ATG9A (110591789): autophagy-related protein 9A isoform X1 [K17907]
WIPI1 (110570479): WD repeat domain phosphoinositide-interacting protein 1 [K17908]
WIPI2 (110572003): WD repeat domain phosphoinositide-interacting protein 2 isoform X1 [K17908]
ATG101 (110593591): autophagy-related protein 101 [K19730]

Name of this pathway: Autophagy - other - Neomonachus schauinslandi (Hawaiian monk seal)
KEGG pathway nsu04136
Class: Cellular Processes > Transport and catabolism

Autophagy is a degradative pathway for the removal of cytoplasmic materials in eukaryotic cells, and is characterized by the formation of a double-membrane structure called the autophagosome, either in a housekeeping capacity or during stress and senescence. The process of autophagy could be divided into several stages: induction, vesicle nucleation, elongation and closure, and fusion and digestion. Most essential autophagic machineries are conserved throughout eukaryotes (see map04140 for animals and map04138 for fungi). This map is for other eukaryotes including plants and protists, where autophagy related genes (ATGs) play similar roles in the life cycle. However, autophagy has been relatively less studied in lower eukaryotes.
